Polypeptide chain elongation in Pseudazoarcus pumilus

Class: Protein biosynthesis. Proteins placed by automatic annotation (unreviewed entries).

Other members. Genes: efp (C0099_00115, A0A2I6S2L0)
